Pathway: Biosynthesis of vancomycin group antibiotics - Streptomyces coelicolor
KEGG pathway sco01055
Organism: Streptomyces coelicolor (Prokaryotes > Bacteria > Actinomycetota > Streptomyces)
Genes are placed on KEGG's reference pathway by orthology. The organism may not use every step.
Class: Metabolism > Metabolism of terpenoids and polyketides

[Reactions]
  dTDP-glucose => dTDP-4-oxo-6-deoxy-D-glucose. dTDP-glucose <=> dTDP-4-oxo-6-deoxy-D-glucose + H2O (R06513, EC 4.2.1.46). Catalysed by dTDP-glucose 4,6-dehydratase: SCF81.08c (SCO0749), SC6C5.15 (SCO6179), SC9H11.24 (SCO7370).
  3,5-Dihydroxyphenylglyoxylate => 3,5-Dihydroxy-phenylglycine. 3,5-Dihydroxy-phenylglycine + 2-Oxoglutarate <=> 3,5-Dihydroxyphenylglyoxylate + L-Glutamate (R06634, EC 2.6.1.103). Catalysed by (S)-3,5-dihydroxyphenylglycine transaminase: SCE8.20c (SCO3227).
  L-Tyrosine + 4-Hydroxyphenylglyoxylate => 3-(4-Hydroxyphenyl)pyruvate + L-4-Hydroxyphenylglycine. 4-Hydroxyphenylglyoxylate + L-Tyrosine <=> L-4-Hydroxyphenylglycine + 3-(4-Hydroxyphenyl)pyruvate (R06626, EC 2.6.1.103). Catalysed by (S)-3,5-dihydroxyphenylglycine transaminase: SCE8.20c.
  3-(4-Hydroxyphenyl)pyruvate => (S)-4-Hydroxymandelate. 3-(4-Hydroxyphenyl)pyruvate + Oxygen <=> (S)-4-Hydroxymandelate + CO2 (R06632, EC 1.13.11.46). Catalysed by 4-hydroxymandelate synthase: SCE63.04 (SCO3229).
  (S)-4-Hydroxymandelate => 4-Hydroxyphenylglyoxylate. (S)-4-Hydroxymandelate + Oxygen <=> 4-Hydroxyphenylglyoxylate + Hydrogen peroxide (R06633, EC 1.1.3.46). Catalysed by 4-hydroxymandelate oxidase: SCE63.05 (SCO3228).
